Organism: Vanilla planifolia
Source: MapMan bin assignment (PLAZA 5.0)

Genes assigned to this bin (4):
HPP92_000345, HPP92_011753, HPP92_011775, HPP92_013608

MapMan bin: Protein translocation > nucleus > nucleocytoplasmic transport > RanGDP-specific nuclear import factor (NTF2)
Identifier: 23.5.1.6
Parent bin: Protein translocation > nucleus > nucleocytoplasmic transport
